Pathway: Pyruvate metabolism - Mycolicibacterium gilvum PYR-GCK
KEGG pathway mgi00620
Organism: Mycolicibacterium gilvum PYR-GCK (Prokaryotes > Bacteria > Actinomycetota > Mycolicibacterium)
Genes are placed on KEGG's reference pathway by orthology. The organism may not use every step.
Class: Metabolism > Carbohydrate metabolism

Pyruvate oxidation, pyruvate => acetyl-CoA (module M00307, complete in this genome)
1) Pyruvate + Thiamin diphosphate => 2-(alpha-Hydroxyethyl)thiamine diphosphate. Pyruvate + Thiamin diphosphate <=> 2-(alpha-Hydroxyethyl)thiamine diphosphate + CO2 (R00014, EC 1.2.4.1). Catalysed by pyruvate dehydrogenase E1 component: Mflv_2781.
2) 2-(alpha-Hydroxyethyl)thiamine diphosphate + Enzyme N6-(lipoyl)lysine <=> [Dihydrolipoyllysine-residue acetyltransferase] S-acetyldihydrolipoyllysine + Thiamin diphosphate (R03270, EC 1.2.4.1). Catalysed by pyruvate dehydrogenase E1 component: Mflv_2781.
3) [Dihydrolipoyllysine-residue acetyltransferase] S-acetyldihydrolipoyllysine <=> Acetyl-CoA + Enzyme N6-(dihydrolipoyl)lysine. Acetyl-CoA + Enzyme N6-(dihydrolipoyl)lysine <=> CoA + [Dihydrolipoyllysine-residue acetyltransferase] S-acetyldihydrolipoyllysine (R02569, EC 2.3.1.12). Catalysed by pyruvate dehydrogenase E2 component (dihydrolipoyllysine-residue acetyltransferase): Mflv_2935.
  Alternative to steps 1-3: Pyruvate => Acetyl-CoA. Pyruvate + CoA + NAD+ <=> Acetyl-CoA + CO2 + NADH + H+ (R00209, EC 1.2.1.104). Catalysed by pyruvate dehydrogenase E1 component: Mflv_2781; dihydrolipoyl dehydrogenase: Mflv_0114; pyruvate dehydrogenase E2 component (dihydrolipoyllysine-residue acetyltransferase): Mflv_2935. Alternatively: 2 Reduced ferredoxin + Acetyl-CoA + CO2 + 2 H+ <=> 2 Oxidized ferredoxin + Pyruvate + CoA (R01196, EC 1.2.7.11). Catalysed by 2-oxoglutarate/2-oxoacid ferredoxin oxidoreductase subunit alpha: Mflv_2616; 2-oxoglutarate/2-oxoacid ferredoxin oxidoreductase subunit beta: Mflv_2617.
4) Enzyme N6-(dihydrolipoyl)lysine <=> Enzyme N6-(lipoyl)lysine. Enzyme N6-(dihydrolipoyl)lysine + NAD+ <=> Enzyme N6-(lipoyl)lysine + NADH + H+ (R07618, EC 1.8.1.4). Catalysed by dihydrolipoyl dehydrogenase: Mflv_0114.

Phosphate acetyltransferase-acetate kinase pathway, acetyl-CoA => acetate (module M00579, complete in this genome)
1) Acetyl-CoA <=> Acetyl phosphate. Acetyl-CoA + Orthophosphate <=> CoA + Acetyl phosphate (R00230, EC 2.3.1.8). Catalysed by phosphate acetyltransferase: Mflv_0205.
2) Acetyl phosphate <=> Acetate. ATP + Acetate <=> ADP + Acetyl phosphate (R00315, EC 2.7.2.1). Catalysed by acetate kinase: Mflv_0204.

CAM (Crassulacean acid metabolism), dark (module M00168, complete in this genome)
1) Phosphoenolpyruvate + CO2 => Oxaloacetate. Orthophosphate + Oxaloacetate <=> H2O + Phosphoenolpyruvate + CO2 (R00345, EC 4.1.1.31). Catalysed by phosphoenolpyruvate carboxylase: Mflv_3706.
2) Oxaloacetate <=> (S)-Malate. (S)-Malate + NAD+ <=> Oxaloacetate + NADH + H+ (R00342, EC 1.1.1.37). Catalysed by malate dehydrogenase: Mflv_3339.

Further reactions
  Pyruvate <=> Phosphoenolpyruvate. ATP + Pyruvate + H2O <=> AMP + Phosphoenolpyruvate + Orthophosphate (R00199, EC 2.7.9.2). Catalysed by pyruvate, water dikinase: Mflv_4990.
  Phosphoenolpyruvate => Pyruvate. ATP + Pyruvate <=> ADP + Phosphoenolpyruvate (R00200, EC 2.7.1.40). Catalysed by pyruvate kinase: Mflv_0262, Mflv_3591.
  Acetyl phosphate => Acetate. Acetyl phosphate + H2O <=> Acetate + Orthophosphate (R00317, EC 3.6.1.7). Catalysed by acylphosphatase: Mflv_4189.
  Acetate <=> Acetyl adenylate. ATP + Acetate <=> Diphosphate + Acetyl adenylate (R00316, EC 6.2.1.1). Catalysed by acetyl-CoA synthetase: Mflv_1380, Mflv_4866, Mflv_4983.
  Acetyl adenylate <=> Acetyl-CoA. Acetyl adenylate + CoA <=> AMP + Acetyl-CoA (R00236, EC 6.2.1.1). Catalysed by acetyl-CoA synthetase: Mflv_1380, Mflv_4866, Mflv_4983.
  Acetyl-CoA => Acetoacetyl-CoA. 2 Acetyl-CoA <=> CoA + Acetoacetyl-CoA (R00238, EC 2.3.1.16, 2.3.1.9). Catalysed by acetyl-CoA C-acetyltransferase: Mflv_0411, Mflv_1347, Mflv_1536, Mflv_1691, Mflv_1808, Mflv_1869, Mflv_2040, Mflv_2340, Mflv_2505, Mflv_3340, Mflv_4356, Mflv_4368, Mflv_4625.
  Acetyl-CoA => (S)-Malate. (S)-Malate + CoA <=> Acetyl-CoA + H2O + Glyoxylate (R00472, EC 2.3.3.9). Catalysed by malate synthase: Mflv_3367.
  (S)-Malate <=> Pyruvate. (S)-Malate + NAD+ <=> Pyruvate + CO2 + NADH + H+ (R00214, EC 1.1.1.38). Catalysed by malate dehydrogenase (oxaloacetate-decarboxylating): Mflv_2214.
  Pyruvate => Oxaloacetate. ATP + Pyruvate + HCO3- <=> ADP + Orthophosphate + Oxaloacetate (R00344, EC 6.4.1.1). Catalysed by pyruvate carboxylase: Mflv_4198.
  Pyruvate => Acetate. Pyruvate + Ubiquinone + H2O <=> Acetate + Ubiquinol + CO2 (R03145, EC 1.2.5.1). Catalysed by pyruvate dehydrogenase (quinone): Mflv_3445.
  Acetyl-CoA => Malonyl-CoA. ATP + Acetyl-CoA + HCO3- <=> ADP + Orthophosphate + Malonyl-CoA (R00742, EC 6.4.1.2). Catalysed by acetyl-CoA carboxylase biotin carboxyl carrier protein: Mflv_4687; acetyl-CoA/propionyl-CoA/long-chain acyl-CoA carboxylase, biotin carboxylase, biotin carboxyl carrier protein: Mflv_4784; acetyl-CoA/propionyl-CoA carboxylase carboxyl transferase subunit: Mflv_2775.
  Acetyl-CoA => alpha-Isopropylmalate. alpha-Isopropylmalate + CoA <=> Acetyl-CoA + 3-Methyl-2-oxobutanoic acid + H2O (R01213, EC 2.3.3.13). Catalysed by 2-isopropylmalate synthase: Mflv_1293.
  Phosphoenolpyruvate => Pyruvate. Nucleoside triphosphate + Pyruvate <=> NDP + Phosphoenolpyruvate (R02320, EC 2.7.1.40). Catalysed by pyruvate kinase: Mflv_0262, Mflv_3591.
  Oxaloacetate <=> Phosphoenolpyruvate. GTP + Oxaloacetate <=> GDP + Phosphoenolpyruvate + CO2 (R00431, EC 4.1.1.32). Catalysed by phosphoenolpyruvate carboxykinase (GTP): Mflv_0451.
  Oxaloacetate <=> Phosphoenolpyruvate. ITP + Oxaloacetate <=> IDP + Phosphoenolpyruvate + CO2 (R00726, EC 4.1.1.32). Catalysed by phosphoenolpyruvate carboxykinase (GTP): Mflv_0451.
  (S)-Malate <=> Fumarate. (S)-Malate <=> Fumarate + H2O (R01082, EC 4.2.1.2). Catalysed by fumarate hydratase, class II: Mflv_2065.
  (S)-Malate <=> Oxaloacetate. (S)-Malate + FAD <=> Oxaloacetate + FADH2 (R01257, EC 1.1.5.4). Catalysed by malate dehydrogenase (quinone): Mflv_4052.
  (S)-Lactate => Acetate. (S)-Lactate + Oxygen <=> Acetate + CO2 + H2O (R00319, EC 1.13.12.4). Catalysed by lactate 2-monooxygenase: Mflv_4136.
  (S)-Lactate <=> Pyruvate. (S)-Lactate + NAD+ <=> Pyruvate + NADH + H+ (R00703, EC 1.1.1.27). Catalysed by L-lactate dehydrogenase: Mflv_0307.
  Ethanol <=> Acetaldehyde. Ethanol + NADP+ <=> Acetaldehyde + NADPH + H+ (R00746, EC 1.1.1.2). Catalysed by alcohol dehydrogenase (NADP+): Mflv_4279.
  Acetaldehyde <=> Acetyl-CoA. Acetaldehyde + CoA + NAD+ <=> Acetyl-CoA + NADH + H+ (R00228, EC 1.2.1.10). Catalysed by acetaldehyde dehydrogenase: Mflv_1521.
  Acetaldehyde <=> Acetate. Acetaldehyde + NAD+ + H2O <=> Acetate + NADH + H+ (R00710, EC 1.2.1.3). Catalysed by aldehyde dehydrogenase (NAD+): Mflv_0428, Mflv_0742, Mflv_1600, Mflv_1797, Mflv_2502, Mflv_4119, Mflv_4340, Mflv_4389.
  Acetaldehyde <=> Acetate. Acetaldehyde + NADP+ + H2O <=> Acetate + NADPH + H+ (R00711, EC 1.2.1.-). Catalysed by aldehyde dehydrogenase: Mflv_4952.
  Ethanol <=> Acetaldehyde. Ethanol + NAD+ <=> Acetaldehyde + NADH + H+ (R00754, EC 1.1.1.1). Catalysed by S-(hydroxymethyl)glutathione dehydrogenase / alcohol dehydrogenase: Mflv_1593; alcohol dehydrogenase, propanol-preferring: Mflv_3343, Mflv_4951.
  (R)-S-Lactoylglutathione => (R)-Lactate. (R)-S-Lactoylglutathione + H2O <=> Glutathione + (R)-Lactate (R01736, EC 3.1.2.6). Catalysed by hydroxyacylglutathione hydrolase: Mflv_3810.
  (R)-S-Lactoylglutathione <=> Methylglyoxal. (R)-S-Lactoylglutathione <=> Glutathione + Methylglyoxal (R02530, EC 4.4.1.5). Catalysed by lactoylglutathione lyase: Mflv_1264.

Compounds on the reference map, across all species
Pyruvate; Acetyl-CoA; Acetate; Oxaloacetate; Succinate; Formate; Thiamin diphosphate; Phosphoenolpyruvate; Malonyl-CoA; Acetaldehyde; Fumarate; (S)-Malate; (S)-Lactate; Acetyl phosphate; (R)-Lactate; Acetoacetyl-CoA; (S)-Lactaldehyde; Ethanol; Methylglyoxal; (R)-Lactaldehyde; (R)-2-Hydroxybutane-1,2,4-tricarboxylate; (R)-2-Ethylmalate; alpha-Isopropylmalate; Acetylenedicarboxylate; (R)-S-Lactoylglutathione; 2-Hydroxyethylenedicarboxylate; 2-(alpha-Hydroxyethyl)thiamine diphosphate; Acetyl adenylate; 2-Propylmalate; Enzyme N6-(lipoyl)lysine; Enzyme N6-(dihydrolipoyl)lysine; [Dihydrolipoyllysine-residue acetyltransferase] S-acetyldihydrolipoyllysine

Modules complete in this genome
  Phosphate acetyltransferase-acetate kinase pathway, acetyl-CoA => acetate (M00579)
  CAM (Crassulacean acid metabolism), dark (M00168)
  Pyruvate oxidation, pyruvate => acetyl-CoA (M00307)

Related pathways
  Glycolysis / Gluconeogenesis; Citrate cycle (TCA cycle); Fatty acid biosynthesis; Alanine, aspartate and glutamate metabolism; Glycine, serine and threonine metabolism; Valine, leucine and isoleucine biosynthesis; Lysine biosynthesis; Glyoxylate and dicarboxylate metabolism; Propanoate metabolism; Butanoate metabolism; Nicotinate and nicotinamide metabolism; Biosynthesis of enediyne antibiotics
